A KEGG organism pathway
Organism: Lysinibacillus xylanilyticus (Prokaryotes > Bacteria > Bacilli > Lysinibacillus)
The steps and any description are KEGG's general ones. This genome's genes are matched to them by orthology.
Only part of this genome's gene assignments is listed here.

## Reactions
- (R)-Methylmalonyl-CoA <=> Succinyl-CoA (R00833, EC 5.4.99.2). Catalysed by methylmalonyl-CoA mutase: scpA (ACQCPS_16435).
- Succinate <=> Fumarate. Quinone + Succinate <=> Hydroquinone + Fumarate (R02164, EC 1.3.5.1). Catalysed by succinate dehydrogenase flavoprotein subunit: sdhA (ACQCPS_19370).
- Fumarate <=> (S)-Malate. (S)-Malate <=> Fumarate + H2O (R01082, EC 4.2.1.2). Catalysed by fumarate hydratase, class II: fumC (ACQCPS_09635).
- Pyruvate => Oxaloacetate. ATP + Pyruvate + HCO3- <=> ADP + Orthophosphate + Oxaloacetate (R00344, EC 6.4.1.1). Catalysed by pyruvate carboxylase: pyc (ACQCPS_04385).
- Succinate => Succinyl-CoA. ATP + Succinate + CoA <=> ADP + Orthophosphate + Succinyl-CoA (R00405, EC 6.2.1.5). Catalysed by succinyl-CoA synthetase alpha subunit: sucD (ACQCPS_05090); succinyl-CoA synthetase beta subunit: sucC (ACQCPS_05085).
- 2-Oxoglutarate => Isocitrate. Isocitrate + NADP+ <=> 2-Oxoglutarate + CO2 + NADPH + H+ (R00267, EC 1.1.1.42). Catalysed by isocitrate dehydrogenase: icd (ACQCPS_19715).
- Acetate => Acetyl-CoA. ATP + Acetate + CoA <=> AMP + Diphosphate + Acetyl-CoA (R00235, EC 6.2.1.1). Catalysed by acetyl-CoA synthetase: mbcS (ACQCPS_19820), acsA (ACQCPS_20075), mbcS (ACQCPS_25165).

The pathway described above: Carbon fixation pathways in prokaryotes - Lysinibacillus xylanilyticus
KEGG pathway lxn00720
Class: Metabolism > Energy metabolism

Carbon fixation is an important pathway for autotrophs living in various environments. Plants and cyanobacteria fix CO2 as organic compounds using solar energy mainly by the reductive pentose phosphate cycle (also called Calvin cycle, Calvin-Benson cycle, or Calvin-Benson-Bassham cycle). There are, at least, five additional carbon fixation pathways known to exist in autotrophic bacteria and archaea, which differ in reducing compounds, energy source, and oxygen sensitivity of enzymes. (i) The reductive citric acid cycle (Arnon-Buchanan cycle) is found in microaerophiles and anaerobes, such as green sulfur bacteria. In one complete turn of this cycle, four molecules of CO2 are fixed by the enzymes that are sensitive to oxygen, resulting in the production of one molecule of oxaloacetate, which is itself an intermediate of the cycle. (ii) The reductive acetyl-CoA pathway (Wood-Ljungdahl pathway) is found in strictly anaerobic bacteria and archaea (Proteobacteria, Planctomycetes, Spirochaetes, and Euryarchaeota), some of which are methane-forming. A bifunctional enzyme, carbon monoxide dehydrogenase/acetyl-CoA synthase, catalyzes the reactions from CO2 to CO and from CO2 to a methyl group, and then to generate acetyl-CoA. (iii) The 3-hydroxypropionate bicycle is found in some green non-sulphur bacteria of the family Chloroflexaceae. In one complete turn of this bicycle, three molecules of bicarbonate are converted into one molecule of pyruvate. In addition, this bicycle provides the secondary benefit of useful intermediates for biosynthesis: acetyl-CoA, glyoxylate, and succinyl-CoA. (iv) The hydroxypropionate-hydroxybutyrate cycle is found in aerobic Crenarchaeota, Acidianus, Metallosphaera, and Sulfolobales. Some of the intermediates and the carboxylation reactions are the same as in the 3-hydroxypropionate bicycle. One complete turn of this cycle generates two molecules of acetyl-CoA, one of which is reutilized in the the cycle and the other is removed for cell material biosynthesis. (v) The dicarboxylate-hydroxybutyrate cycle was named after its intermediates: succinate (a kind of dicarboxylate) and hydroxybutyrate. This cycle has been found only in Ignicoccus hospitals, a strictly anaerobic hyperthermophilic archaea. Recent genome study suggests that this cycle may exist in Desulfurococcales (to which Ignicoccus belongs) and Thermoproteales (a taxon close to the origin of archaea). The first half of the cycle, from acetyl-CoA to succinate-CoA, corresponds to the reductive citric acid cycle and the latter half of the cycle, from succinate-CoA to two molecules of acetyl-CoA, corresponds to the hydroxypropionate-hydroxybutyrate cycle.
